Clusters of the STRING functional association network
Organism: Weissella confusa
Each line gives the genes, then the name.

KRN24530.1, KRN24366.1, KRN24367.1, KRN23445.1, KRN22758.1, KRN22827.1, opuAA, KRN22829.1, KRN22830.1, KRN22833.1, KRN22834.1, KRN22835.1 -> Mixed, incl. Pyridine nucleotide-disulphide oxidoreductase, dimerisation domain, and Substrate binding domain of ABC-type glycine betaine transport system
KRN24366.1, KRN24367.1, KRN22827.1, opuAA, KRN22829.1 -> Substrate binding domain of ABC-type glycine betaine transport system, and CBS domain
KRN23403.1, KRN23404.1, KRN23447.1, KRN23448.1, KRN23449.1, KRN23450.1, KRN23451.1, KRN23453.1 -> Mixed, incl. Mechanosensitive ion channel activity, and Nucleoside 2-deoxyribosyltransferase
KRN22031.1, KRN22032.1, KRN22033.1, KRN22034.1, KRN22035.1, KRN22036.1, KRN22037.1 -> Mixed, incl. Reactive oxygen species metabolic process, and N-acetyldiaminopimelate deacetylase activity
KRN24342.1, KRN24343.1, KRN24344.1, KRN24345.1, KRN24346.1, KRN24347.1, KRN24348.1, KRN24349.1, KRN24351.1, KRN24352.1, KRN24353.1 -> Mostly uncharacterized, incl. TRAM domain, and NUDIX domain
KRN24345.1, KRN24346.1, KRN24347.1, KRN24348.1, KRN24349.1 -> Mixed, incl. NUDIX domain, and Peroxidase activity
KRN24509.1, KRN24511.1, KRN22066.1, KRN23593.1, KRN23594.1, KRN23596.1, KRN23377.1, KRN23378.1, KRN23379.1, KRN22416.1, KRN22417.1, GntK, KRN22419.1, KRN22420.1, KRN22421.1, KRN22422.1, KRN22423.1, KRN22424.1, KRN22425.1, KRN22426.1, argR, KRN22429.1, KRN22430.1 -> Mostly uncharacterized, incl. Aldonate transmembrane transport, and Ribosomal protein S1-like RNA-binding domain
KRN24509.1, KRN24511.1, KRN22066.1, KRN22416.1, KRN22417.1, GntK, KRN22419.1, KRN22420.1, KRN22421.1, KRN22422.1, KRN22423.1, KRN22424.1, KRN22425.1, KRN22426.1, argR, KRN22429.1, KRN22430.1 -> Mixed, incl. Aldonate transmembrane transport, and Exonuclease
KRN22066.1, KRN22419.1, KRN22420.1, KRN22421.1, KRN22422.1, KRN22423.1, KRN22424.1, KRN22425.1, KRN22426.1, argR, KRN22429.1, KRN22430.1 -> Mixed, incl. Exonuclease, and Arginine binding
KRN22423.1, KRN22424.1, KRN22425.1, KRN22426.1, argR, KRN22429.1 -> Mixed, incl. Arginine binding, and AAA domain
KRN24509.1, KRN24511.1, KRN22416.1, KRN22417.1, GntK -> Aldonate transmembrane transport, and SIS domain
KRN23593.1, KRN23594.1, KRN23596.1, KRN23377.1, KRN23378.1, KRN23379.1 -> Mixed, incl. Ribosomal protein S1-like RNA-binding domain, and SNARE associated Golgi protein
KRN23929.1, KRN23930.1, KRN23931.1, KRN23932.1, KRN23933.1, KRN23934.1, KRN23935.1, KRN23936.1, KRN23938.1, KRN23939.1, KRN23940.1 -> Mostly uncharacterized, incl. Cellular response to pH, and Parallel beta-helix repeats
KRN23930.1, KRN23933.1, KRN23934.1, KRN23935.1, KRN23936.1 -> Mixed, incl. Parallel beta-helix repeats, and AI-2E family transporter
KRN24535.1, KRN24536.1, KRN24537.1, KRN24553.1, KRN24705.1, KRN22317.1, KRN21910.1, KRN24278.1, KRN24279.1, menE, menB, KRN24282.1, KRN24331.1, KRN24420.1, KRN23959.1, KRN24119.1, CydC, CydD, CydB, KRN24123.1, KRN24124.1, KRN24125.1, mvk, MvaD, KRN23118.1, fni, KRN22791.1, KRN22792.1, KRN22793.1, KRN22794.1, KRN22803.1, KRN22589.1, KRN22650.1 -> Mixed, incl. Terpenoid backbone biosynthesis, and Ubiquinone and other terpenoid-quinone biosynthesis
KRN24705.1, KRN21910.1, KRN24278.1, KRN24279.1, menE, menB, KRN24282.1, KRN24331.1, KRN24420.1, KRN23959.1, KRN24119.1, CydC, CydD, CydB, KRN24123.1, KRN24124.1, KRN24125.1, mvk, MvaD, KRN23118.1, fni, KRN22803.1, KRN22589.1, KRN22650.1 -> Mixed, incl. Terpenoid backbone biosynthesis, and Ubiquinone and other terpenoid-quinone biosynthesis
KRN24705.1, KRN21910.1, KRN24278.1, KRN24279.1, menE, menB, KRN24282.1, KRN24331.1, KRN24119.1, CydC, CydD, CydB, KRN24123.1, KRN24124.1, KRN24125.1, KRN22803.1, KRN22589.1, KRN22650.1 -> Mixed, incl. Ubiquinone and other terpenoid-quinone biosynthesis, and Oxidative phosphorylation
CydC, CydD, CydB, KRN24123.1, KRN22803.1, KRN22589.1, KRN22650.1 -> Mixed, incl. NADH oxidation, and Cytochrome complex
rpoZ, sigA, rpoB, RpoC, rpoA -> RNA polymerase
KRN24705.1, menE, menB, KRN24282.1, KRN24331.1 -> Ubiquinone and other terpenoid-quinone biosynthesis
KRN24420.1, KRN23959.1, mvk, MvaD, KRN23118.1, fni -> Terpenoid backbone biosynthesis
KRN24535.1, KRN22317.1, KRN22791.1, KRN22792.1, KRN22793.1, KRN22794.1 -> Mixed, incl. Lactate oxidation, and Monocarboxylic acid transmembrane transporter activity
KRN24578.1, KRN24697.1, uppP, coaA, KRN24290.1, KRN24291.1, KRN24292.1, KRN24293.1, KRN24294.1, KRN24295.1, KRN23943.1, KRN23944.1, recO, KRN23947.1, ybeY, KRN23949.1, KRN23950.1, KRN23952.1, KRN23953.1, KRN23956.1, KRN23957.1, ntd_1, CoaBC, KRN23961.1, KRN23962.1, KRN23963.1, KRN23964.1, KRN23965.1, KRN23966.1, KRN23759.1, KRN23765.1, KRN23397.1, KRN23139.1, pepT, KRN23142.1, KRN23143.1, KRN23144.1, KRN23146.1, KRN23147.1, KRN23148.1, KRN23149.1, KRN23150.1, KRN23151.1, KRN23153.1, KRN23154.1, KRN23155.1, KRN23156.1, KRN23204.1, KRN23205.1, KRN23206.1, KRN22805.1, KRN22854.1, KRN22855.1, KRN22626.1 -> Mixed, incl. Bacterial protein of unknown function (DUF916), and WxL domain surface cell wall-binding
KRN24697.1, KRN24290.1, KRN24291.1, KRN24292.1, KRN24293.1, KRN24294.1, KRN24295.1, KRN23759.1, KRN23765.1, KRN23397.1, KRN23139.1, pepT, KRN23142.1, KRN23143.1, KRN23144.1, KRN23146.1, KRN23147.1, KRN23148.1, KRN23149.1, KRN23150.1, KRN23151.1, KRN23153.1, KRN23154.1, KRN23155.1, KRN23156.1, KRN23204.1, KRN23205.1, KRN23206.1, KRN22805.1, KRN22854.1, KRN22855.1, KRN22626.1 -> Mixed, incl. Bacterial protein of unknown function (DUF916), and WxL domain surface cell wall-binding
KRN24697.1, KRN24290.1, KRN24291.1, KRN24292.1, KRN24293.1, KRN24294.1, KRN24295.1, KRN23759.1, KRN23765.1, KRN23139.1, pepT, KRN23142.1, KRN23143.1, KRN23144.1, KRN23146.1, KRN23147.1, KRN23148.1, KRN23149.1, KRN23150.1, KRN23151.1, KRN23153.1, KRN23154.1, KRN23155.1, KRN23156.1, KRN22854.1, KRN22855.1 -> Mixed, incl. Bacterial protein of unknown function (DUF916), and WxL domain surface cell wall-binding
KRN24697.1, KRN24290.1, KRN24291.1, KRN24292.1, KRN24293.1, KRN24294.1, KRN24295.1, KRN23759.1, KRN23765.1, KRN23139.1, pepT, KRN23142.1, KRN23143.1, KRN23144.1, KRN23146.1, KRN23147.1, KRN23148.1, KRN23149.1, KRN23150.1, KRN22854.1, KRN22855.1 -> Mixed, incl. Bacterial protein of unknown function (DUF916), and WxL domain surface cell wall-binding
KRN24697.1, KRN24290.1, KRN24291.1, KRN24292.1, KRN24293.1, KRN24294.1, KRN24295.1, KRN23759.1, KRN23765.1, KRN23146.1, KRN23147.1, KRN23148.1, KRN23149.1, KRN23150.1, KRN22854.1, KRN22855.1 -> Mixed, incl. Bacterial protein of unknown function (DUF916), and WxL domain surface cell wall-binding
KRN23146.1, KRN23147.1, KRN23148.1, KRN23149.1, KRN23150.1, KRN22854.1, KRN22855.1 -> WxL domain surface cell wall-binding, and Bacterial protein of unknown function (DUF916)
KRN24290.1, KRN24291.1, KRN24292.1, KRN24293.1, KRN24294.1 -> Bacterial protein of unknown function (DUF916), and Collagen binding
KRN23139.1, pepT, KRN23142.1, KRN23143.1, KRN23144.1 -> NIF3 (NGG1p interacting factor 3), and tRNA (adenine) methyltransferase activity
KRN23151.1, KRN23153.1, KRN23154.1, KRN23155.1, KRN23156.1 -> Mixed, incl. DNA methylation on cytosine, and NUDIX domain
KRN23397.1, KRN23204.1, KRN23205.1, KRN23206.1, KRN22805.1, KRN22626.1 -> Mixed, incl. Collagen binding, and DNA/RNA non-specific endonuclease
rimP, nusA, KRN22798.1, infB, rbfA, truB -> Mixed, incl. Ribosomal small subunit biogenesis, and tRNA pseudouridine synthesis
KRN24578.1, uppP, coaA, KRN23943.1, KRN23944.1, recO, KRN23947.1, ybeY, KRN23949.1, KRN23950.1, KRN23952.1, KRN23953.1, KRN23956.1, KRN23957.1, ntd_1, CoaBC, KRN23961.1, KRN23962.1, KRN23963.1, KRN23964.1, KRN23965.1, KRN23966.1 -> Mixed, incl. Coenzyme A biosynthetic process, and Peptidoglycan biosynthesis
coaA, KRN23952.1, KRN23953.1, KRN23956.1, KRN23957.1, ntd_1, CoaBC, KRN23961.1, KRN23962.1, KRN23963.1, KRN23964.1, KRN23965.1, KRN23966.1 -> Mixed, incl. Coenzyme A biosynthetic process, and Nitrogen regulatory protein PII/ATP phosphoribosyltransferase, C-terminal
KRN23961.1, KRN23962.1, KRN23963.1, KRN23964.1, KRN23965.1, KRN23966.1 -> Mixed, incl. Extracellular matrix structural constituent, and WxL domain surface cell wall-binding
KRN23952.1, KRN23953.1, KRN23956.1, KRN23957.1, ntd_1 -> Mixed, incl. Nitrogen regulatory protein PII/ATP phosphoribosyltransferase, C-terminal, and Nucleoside 2-deoxyribosyltransferase
KRN23943.1, KRN23944.1, recO, ybeY, KRN23949.1, KRN23950.1 -> Mixed, incl. Nicotinamide riboside transport, and Bacterial nucleoid
KRN24313.1, KRN24314.1, KRN24315.1, KRN24316.1, KRN24317.1 -> Mixed, incl. Dihydrouridine synthase (Dus), and N-acyltransferase activity
KRN24731.1, KRN24732.1, KRN24733.1, KRN24734.1, KRN24735.1, KRN24736.1, KRN24737.1, KRN23924.1, KRN23986.1, KRN23987.1, KRN23988.1, KRN23989.1 -> Mixed, incl. 5-bromo-4-chloroindolyl phosphate hydrolysis protein, and MFS_1 like family
